# Drug metabolism - other enzymes - Halorubrum trapanicum MBLA0071
KEGG pathway htp00983
Organism: Halorubrum trapanicum MBLA0071
Projected from a reference pathway through KEGG orthologs, so not all of it need apply to this organism.
Only part of this genome's gene assignments is listed here.
Class: Metabolism > Xenobiotics biodegradation and metabolism

[Reactions]
  5-Fluorouridine => 5-Fluorouridine monophosphate. 5-Fluorouridine + ATP <=> 5-Fluorouridine monophosphate + ADP (R08232, EC 2.7.1.48). Catalysed by uridine kinase: udk (ACOZ36_07485).
